Trehalose degradation in Siccibacter turicensis

Class: Glycan degradation. Proteins placed by automatic annotation (unreviewed entries).

Sub-pathway: D-glucose from alpha,alpha-trehalose
Step 1 of 1: alpha,alpha-trehalase (EC 3.2.1.28). Genes: treF (C7G83_16945, C7C535)
  alpha,alpha-trehalose + H2O = alpha-D-glucose + beta-D-glucose [RHEA:32675]
